EMBL GEMs Oceanospirillum maris DSM 6286: Purine metabolism
Organism: Oceanospirillum maris DSM 6286
3 reactions.
The model file names no subsystems; reactions are grouped by the subsystem or pathway that their identifiers have in BiGG, VMH, KEGG or MetaCyc, so a group may be only a fragment of its pathway.

1. Allantoin transport in via proton symport (ALLTNt2r)
   Allantoin [extracellular space] + H+ [extracellular space] <-> Allantoin [cytosol] + H+ [cytosol]

2. Deoxyadenosine kinase (DADNK), EC 2.7.1.76
   ATP + Deoxyadenosine -> ADP + DAMP + H+  (cytosol)

3. Deoxyguanosine kinase (DGNSK), EC 2.7.1.113, 2.7.1.145, 2.7.1.74
   ATP + Deoxyguanosine -> ADP + DGMP + H+  (cytosol)